# Cell cycle organisation > DNA replication > preinitiation > origin recognition complex > component ORC2

Organism: Oryza sativa ssp. indica
Source: MapMan bin assignment (PLAZA 5.0)

Genes assigned to this bin (1):
- OsR498G0305346200.01

Identifier: 13.2.1.1.2
Parent bin: Cell cycle organisation > DNA replication > preinitiation > origin recognition complex
